Ether lipid biosynthesis in Phascolarctos cinereus

Class: Glycerolipid metabolism. Proteins placed by automatic annotation (unreviewed entries).

Member: alkylglycerone-phosphate synthase (EC 2.5.1.26). Genes: AGPS (A0A6P5KM82)
  a long chain fatty alcohol + a 1-acylglycerone 3-phosphate = a 1-O-alkylglycerone 3-phosphate + a long-chain fatty acid + H(+) [RHEA:36171]
  1-hexadecanoylglycerone 3-phosphate + hexadecan-1-ol = 1-O-hexadecylglycerone 3-phosphate + hexadecanoate + H(+) [RHEA:40659]
  1-hexadecanoylglycerone 3-phosphate + a long-chain fatty acid = a 1-acylglycerone 3-phosphate + hexadecanoate [RHEA:40727]
